L-serine biosynthesis in Ceratocystis platani

Class: Amino-acid biosynthesis. Proteins placed by automatic annotation (unreviewed entries).

Sub-pathway: L-serine from 3-phospho-D-glycerate
Step 1 of 3: phosphoglycerate dehydrogenase (EC 1.1.1.95); 2-oxoglutarate reductase (EC 1.1.1.399). Genes: SER33 (CFO_g2863, A0A0F8BQG4)
  (2R)-3-phosphoglycerate + NAD(+) = 3-phosphooxypyruvate + NADH + H(+) [RHEA:12641]
  (R)-2-hydroxyglutarate + NAD(+) = 2-oxoglutarate + NADH + H(+) [RHEA:49612]
Step 2 of 3: phosphoserine transaminase (EC 2.6.1.52). Genes: SER1 (CFO_g2862, A0A0F8CVS1)
  O-phospho-L-serine + 2-oxoglutarate = 3-phosphooxypyruvate + L-glutamate [RHEA:14329]
  4-(phosphooxy)-L-threonine + 2-oxoglutarate = (R)-3-hydroxy-2-oxo-4-phosphooxybutanoate + L-glutamate [RHEA:16573]

Not placed at a step:
Other members. Genes: SER2 (CFO_g1008, A0A0F8B6Z2)
